Riboflavin biosynthesis in Massilia cellulosiltytica

Class: Cofactor biosynthesis. Proteins placed by automatic annotation (unreviewed entries).

Sub-pathway: 2-hydroxy-3-oxobutyl phosphate from D-ribulose 5-phosphate
Step 1 of 1: 3,4-dihydroxy-2-butanone-4-phosphate synthase (EC 4.1.99.12). Genes: ribB (GPY61_10060, A0A7X3FYH2), ribB (GPY61_29490, A0A7X3G5I6)
  D-ribulose 5-phosphate = (2S)-2-hydroxy-3-oxobutyl phosphate + formate + H(+) [RHEA:18457]

Sub-pathway: 5-amino-6-(D-ribitylamino)uracil from GTP
Step 1 of 4: GTP cyclohydrolase II (EC 3.5.4.25). Genes: ribA (GPY61_22650, A0A7X3K994)
  GTP + 4 H2O = 2,5-diamino-6-hydroxy-4-(5-phosphoribosylamino)-pyrimidine + formate + 2 phosphate + 3 H(+) [RHEA:23704]
Step 2 of 4: diaminohydroxyphosphoribosylaminopyrimidine deaminase (EC 3.5.4.26); 5-amino-6-(5-phosphoribosylamino)uracil reductase (EC 1.1.1.193). Genes: ribD (GPY61_10040, A0A7X3K6Y6)
  2,5-diamino-6-hydroxy-4-(5-phosphoribosylamino)-pyrimidine + H2O + H(+) = 5-amino-6-(5-phospho-D-ribosylamino)uracil + NH4(+) [RHEA:21868]
  5-amino-6-(5-phospho-D-ribitylamino)uracil + NADP(+) = 5-amino-6-(5-phospho-D-ribosylamino)uracil + NADPH + H(+) [RHEA:17845]

Sub-pathway: riboflavin from 2-hydroxy-3-oxobutyl phosphate and 5-amino-6-(D-ribitylamino)uracil
Step 1 of 2: 6,7-dimethyl-8-ribityllumazine synthase (EC 2.5.1.78). Genes: ribH (GPY61_10065, A0A7X3FYE6)
  (2S)-2-hydroxy-3-oxobutyl phosphate + 5-amino-6-(D-ribitylamino)uracil = 6,7-dimethyl-8-(1-D-ribityl)lumazine + phosphate + 2 H2O + H(+) [RHEA:26152]
